Ubiquinone biosynthesis in Nitrosovibrio tenuis

Class: Cofactor biosynthesis. Proteins placed by automatic annotation (unreviewed entries).

Member: chorismate lyase (EC 4.1.3.40). Genes: ubiC (SAMN05216387_104114, A0A1H7LNA3)
  chorismate = 4-hydroxybenzoate + pyruvate [RHEA:16505]
Member: 4-hydroxybenzoate polyprenyltransferase (EC 2.5.1.39). Genes: ubiA (SAMN05216387_104115, A0A1H7LNE7)
  all-trans-octaprenyl diphosphate + 4-hydroxybenzoate = 4-hydroxy-3-(all-trans-octaprenyl)benzoate + diphosphate [RHEA:27782]
Member: 2-methoxy-6-polyprenyl-1,4-benzoquinol methylase (EC 2.1.1.201); demethylmenaquinone methyltransferase (EC 2.1.1.163). Genes: ubiE (SAMN05216387_11356, A0A1H7QUJ4)
  a 2-methoxy-6-(all-trans-polyprenyl)benzene-1,4-diol + S-adenosyl-L-methionine = a 5-methoxy-2-methyl-3-(all-trans-polyprenyl)benzene-1,4-diol + S-adenosyl-L-homocysteine + H(+) [RHEA:28286]
  a 2-demethylmenaquinol + S-adenosyl-L-methionine = a menaquinol + S-adenosyl-L-homocysteine + H(+) [RHEA:42640]
Member: 4-hydroxy-3-polyprenylbenzoate decarboxylase (EC 4.1.1.98). Genes: ubiD (SAMN05216387_104116, A0A1H7LNI2)
  a 4-hydroxy-3-(all-trans-polyprenyl)benzoate + H(+) = a 2-(all-trans-polyprenyl)phenol + CO2 [RHEA:41680]
Member: 3-demethylubiquinol 3-O-methyltransferase (EC 2.1.1.64); 2-polyprenyl-6-hydroxyphenol methylase (EC 2.1.1.222). Genes: ubiG (SAMN05216387_10377, A0A1H7K2V2)
  a 3-demethylubiquinol + S-adenosyl-L-methionine = a ubiquinol + S-adenosyl-L-homocysteine + H(+) [RHEA:44380]
  a 3-(all-trans-polyprenyl)benzene-1,2-diol + S-adenosyl-L-methionine = a 2-methoxy-6-(all-trans-polyprenyl)phenol + S-adenosyl-L-homocysteine + H(+) [RHEA:31411]
Member: 3-demethoxyubiquinol 3-hydroxylase (EC 1.14.99.60). Genes: coq7 (SAMN05216387_104200, A0A1H7LYC1)
  a 5-methoxy-2-methyl-3-(all-trans-polyprenyl)benzene-1,4-diol + AH2 + O2 = a 3-demethylubiquinol + A + H2O [RHEA:50908]
Other members. Genes: SAMN05216387_101200 (A0A1H7G9K2), SAMN05216387_103278 (A0A1H7KMH4), ubiJ (SAMN05216387_103279, A0A1H7KNA1), ubiK (SAMN05216387_10881, A0A1H7P8U5)
